AGORA2 Megamonas funiformis YIT 11815: NAD metabolism
Organism: Megamonas funiformis YIT 11815
18 reactions and 16 genes.
Reactions are grouped by the subsystem they have in other AGORA2 strains.

1. L-aspartate oxidase (ASPO1), EC 1.4.3.16
   L-aspartate + Water + O2 -> Hydrogen peroxide + Ammonium + Oxaloacetate  (cytoplasm)
   Genes: g.27486.CDS.1593

2. L-aspartate oxidase (ASPO6), EC 1.4.3.16
   L-aspartate + O2 -> Hydrogen peroxide + proton + Iminoaspartate  (cytoplasm)
   Genes: 742816.3.1767.peg

3. quinolinate synthase (QULNS), EC 4.1.99.-
   Dihydroxyacetone phosphate + Iminoaspartate -> 2 Water + hydrogenphosphate + quinolinate(2-)  (cytoplasm)
   Genes: 742816.3.1766.peg

4. Nicotinate-Nucleotide Diphosphorylase (Carboxylating) (NNDPR), EC 2.4.2.19
   2 proton + 5-Phospho-alpha-D-ribose 1-diphosphate + quinolinate(2-) -> Carbon dioxide + Nicotinate D-ribonucleotide + Diphosphate  (cytoplasm)
   Genes: 742816.3.1768.peg

5. Nicotinate-Nucleotide Adenylyltransferase (NNATr), EC 2.7.7.1, 2.7.7.18
   ATP + proton + Nicotinate D-ribonucleotide -> Deamino-NAD+ + Diphosphate  (cytoplasm)
   Genes: 742816.3.58.peg

6. NAD synthase (nh3) (NADS1), EC 6.3.1.5, 6.3.5.1
   ATP + Deamino-NAD+ + Ammonium -> AMP + proton + Nicotinamide adenine dinucleotide + Diphosphate  (cytoplasm)
   Genes: 742816.3.1142.peg

7. NAD Synthase (Glutamine-Hydrolysing) (NADS2), EC 6.3.5.1
   ATP + Deamino-NAD+ + L-glutamine + Water -> AMP + L-glutamate + proton + Nicotinamide adenine dinucleotide + Diphosphate  (cytoplasm)
   Genes: g.27486.CDS.1640

8. Nicotinate-nucleotide dimethylbenzimidazole phosphoribosyltransferase (NNDMBRT), EC 2.4.2.21
   5,6-Dimethylbenzimidazole + Nicotinate D-ribonucleotide -> N1-(5-Phospho-alpha-D-ribosyl)-5,6-dimethylbenzimidazole + proton + Nicotinate  (cytoplasm)
   Genes: g.27486.CDS.1469

9. NAPRTase (NAPRT), EC 2.4.2.11
   proton + Nicotinate + 5-Phospho-alpha-D-ribose 1-diphosphate -> Nicotinate D-ribonucleotide + Diphosphate  (cytoplasm)
   Genes: g.27486.CDS.888

10. Nicotinate D-Ribonucleotide Phosphohydrolase (NT5C), EC 3.1.3.-, 3.1.3.5
   Water + Nicotinate D-ribonucleotide -> Nicotinate D-ribonucleoside + hydrogenphosphate  (cytoplasm)
   Genes: g.27486.CDS.1150

11. nucleotide phosphatase (NP1_r), EC 2.4.2.1
   proton + Nicotinate + alpha-D-Ribose 1-phosphate <-> Nicotinate D-ribonucleoside + hydrogenphosphate  (cytoplasm)
   Genes: g.27486.CDS.2312

12. L-aspartate oxidase (ASPO7), EC 1.4.3.16
   L-aspartate + FMN -> Reduced FMN + proton + Iminoaspartate  (cytoplasm)
   Genes: 742816.3.peg.1767

13. NAD Kinase (NADK), EC 2.7.1.23
   ATP + Nicotinamide adenine dinucleotide -> ADP + proton + Nicotinamide adenine dinucleotide phosphate  (cytoplasm)
   Genes: g.27486.CDS.530

14. NAD kinase (dTTP) (NADK2), EC 2.7.1.23
   dTTP + Nicotinamide adenine dinucleotide -> dTDP + proton + Nicotinamide adenine dinucleotide phosphate  (cytoplasm)
   Genes: g.27486.CDS.530

15. nicotinamide-nucleotide adenylyltransferase (NMNAT), EC 2.7.7.1, 2.7.7.18
   ATP + proton + NMN -> Nicotinamide adenine dinucleotide + Diphosphate  (cytoplasm)
   Genes: g.27486.CDS.803

16. NMN phosphatase (NMNPH), EC 3.1.3.2
   ADP + proton + NMN -> ATP + N-Ribosylnicotinamide  (cytoplasm)
   Genes: g.27486.CDS.1859

17. Purine-Nucleoside Phosphorylase (PNP), EC 2.4.2.-, 2.4.2.1
   hydrogenphosphate + N-Ribosylnicotinamide <-> proton + Nicotinamide + alpha-D-Ribose 1-phosphate  (cytoplasm)
   Genes: g.27486.CDS.2312

18. nicotinamidase (NNAM), EC 3.5.1.19
   Water + Nicotinamide -> Nicotinate + Ammonium  (cytoplasm)
   Genes: g.27486.CDS.1470

Genes: g.27486.CDS.1593, 742816.3.1767.peg, 742816.3.peg.1767, g.27486.CDS.530, 742816.3.1142.peg, g.27486.CDS.1640, g.27486.CDS.888, g.27486.CDS.803, g.27486.CDS.1859, g.27486.CDS.1470, 742816.3.58.peg, g.27486.CDS.1469, 742816.3.1768.peg, g.27486.CDS.2312, g.27486.CDS.1150, 742816.3.1766.peg